Amino acid metabolism > biosynthesis > aspartate family > aspartate-derived amino acids > methionine > salvage pathway > trifunctional methylthioribulose-1-phosphate dehydratase/enolase/phosphatase (DEP)
Ceratophyllum demersum, MapMan bin assignment (PLAZA 5.0)

Identifier: 4.1.2.2.6.4.4
Parent bin: Amino acid metabolism > biosynthesis > aspartate family > aspartate-derived amino acids > methionine > salvage pathway

Genes assigned to this bin (1):
- CDE02G0813
